A KEGG organism pathway
Organism: Pirellula staleyi (Prokaryotes > Bacteria > Planctomycetota > Pirellula)
Genes are placed on KEGG's reference pathway by orthology. The organism may not use every step.

Reaction sequence 1:
1. Pyruvate + Thiamin diphosphate => 2-(alpha-Hydroxyethyl)thiamine diphosphate. Pyruvate + Thiamin diphosphate <=> 2-(alpha-Hydroxyethyl)thiamine diphosphate + CO2 (R00014, EC 1.2.4.1). Catalysed by pyruvate dehydrogenase E1 component: Psta_3897.
2. 2-(alpha-Hydroxyethyl)thiamine diphosphate + Enzyme N6-(lipoyl)lysine <=> [Dihydrolipoyllysine-residue acetyltransferase] S-acetyldihydrolipoyllysine + Thiamin diphosphate (R03270, EC 1.2.4.1). Catalysed by pyruvate dehydrogenase E1 component: Psta_3897.
3. [Dihydrolipoyllysine-residue acetyltransferase] S-acetyldihydrolipoyllysine <=> Acetyl-CoA + Enzyme N6-(dihydrolipoyl)lysine. Acetyl-CoA + Enzyme N6-(dihydrolipoyl)lysine <=> CoA + [Dihydrolipoyllysine-residue acetyltransferase] S-acetyldihydrolipoyllysine (R02569, EC 2.3.1.12). Catalysed by pyruvate dehydrogenase E2 component (dihydrolipoyllysine-residue acetyltransferase): Psta_3898.
* Alternative to steps 1-3: Pyruvate => Acetyl-CoA. Pyruvate + CoA + NAD+ <=> Acetyl-CoA + CO2 + NADH + H+ (R00209, EC 1.2.1.104). Catalysed by pyruvate dehydrogenase E1 component: Psta_3897; dihydrolipoyl dehydrogenase: Psta_3895; pyruvate dehydrogenase E2 component (dihydrolipoyllysine-residue acetyltransferase): Psta_3898. Alternatively: 2 Reduced ferredoxin + Acetyl-CoA + CO2 + 2 H+ <=> 2 Oxidized ferredoxin + Pyruvate + CoA (R01196, EC 1.2.7.11). Catalysed by 2-oxoglutarate/2-oxoacid ferredoxin oxidoreductase subunit alpha: Psta_0805; 2-oxoglutarate/2-oxoacid ferredoxin oxidoreductase subunit beta: Psta_0806.
4. Enzyme N6-(dihydrolipoyl)lysine <=> Enzyme N6-(lipoyl)lysine. Enzyme N6-(dihydrolipoyl)lysine + NAD+ <=> Enzyme N6-(lipoyl)lysine + NADH + H+ (R07618, EC 1.8.1.4). Catalysed by dihydrolipoyl dehydrogenase: Psta_3895.

Reaction sequence 2:
1. Acetyl-CoA <=> Acetyl phosphate. Acetyl-CoA + Orthophosphate <=> CoA + Acetyl phosphate (R00230, EC 2.3.1.8). Catalysed by putative phosphotransacetylase: Psta_3279.
2. Acetyl phosphate <=> Acetate. ATP + Acetate <=> ADP + Acetyl phosphate (R00315, EC 2.7.2.1). Catalysed by acetate kinase: Psta_3282.

Reaction sequence 3:
1. Phosphoenolpyruvate + CO2 => Oxaloacetate. Orthophosphate + Oxaloacetate <=> H2O + Phosphoenolpyruvate + CO2 (R00345, EC 4.1.1.31). Catalysed by phosphoenolpyruvate carboxylase: Psta_1244.
2. Oxaloacetate <=> (S)-Malate. (S)-Malate + NAD+ <=> Oxaloacetate + NADH + H+ (R00342, EC 1.1.1.37). Catalysed by malate dehydrogenase: Psta_4330.

Further reactions:
* Pyruvate <=> Phosphoenolpyruvate. ATP + Pyruvate + Orthophosphate <=> AMP + Phosphoenolpyruvate + Diphosphate (R00206, EC 2.7.9.1). Catalysed by pyruvate, orthophosphate dikinase: Psta_0684.
* Phosphoenolpyruvate => Pyruvate. ATP + Pyruvate <=> ADP + Phosphoenolpyruvate (R00200, EC 2.7.1.40). Catalysed by pyruvate kinase: Psta_4370.
* Acetyl phosphate => Acetate. Acetyl phosphate + H2O <=> Acetate + Orthophosphate (R00317, EC 3.6.1.7). Catalysed by acylphosphatase: Psta_3203.
* Acetate <=> Acetyl adenylate. ATP + Acetate <=> Diphosphate + Acetyl adenylate (R00316, EC 6.2.1.1). Catalysed by acetyl-CoA synthetase: Psta_1323.
* Acetyl adenylate <=> Acetyl-CoA. Acetyl adenylate + CoA <=> AMP + Acetyl-CoA (R00236, EC 6.2.1.1). Catalysed by acetyl-CoA synthetase: Psta_1323.
* Acetyl-CoA => Acetoacetyl-CoA. 2 Acetyl-CoA <=> CoA + Acetoacetyl-CoA (R00238, EC 2.3.1.9). Catalysed by acetyl-CoA C-acetyltransferase: Psta_2448.
* Pyruvate => Oxaloacetate. ATP + Pyruvate + HCO3- <=> ADP + Orthophosphate + Oxaloacetate (R00344, EC 6.4.1.1). Catalysed by pyruvate carboxylase: Psta_2726.
* Acetyl-CoA => Malonyl-CoA. ATP + Acetyl-CoA + HCO3- <=> ADP + Orthophosphate + Malonyl-CoA (R00742, EC 6.4.1.2). Catalysed by acetyl-CoA carboxylase, biotin carboxylase subunit: Psta_4483; acetyl-CoA carboxylase carboxyl transferase subunit alpha: Psta_4222; acetyl-CoA carboxylase carboxyl transferase subunit beta: Psta_1417; acetyl-CoA carboxylase biotin carboxyl carrier protein: Psta_4482.
* Acetyl-CoA => alpha-Isopropylmalate. alpha-Isopropylmalate + CoA <=> Acetyl-CoA + 3-Methyl-2-oxobutanoic acid + H2O (R01213, EC 2.3.3.13). Catalysed by 2-isopropylmalate synthase: Psta_3255, Psta_4375.
* (R)-Lactate <=> Pyruvate. (R)-Lactate + NAD+ <=> Pyruvate + NADH + H+ (R00704, EC 1.1.1.28). Catalysed by D-lactate dehydrogenase: Psta_1479.
* Oxaloacetate <=> Phosphoenolpyruvate. ATP + Oxaloacetate <=> ADP + Phosphoenolpyruvate + CO2 (R00341, EC 4.1.1.49). Catalysed by phosphoenolpyruvate carboxykinase (ATP): Psta_1553, Psta_2290.
* Phosphoenolpyruvate => Pyruvate. Nucleoside triphosphate + Pyruvate <=> NDP + Phosphoenolpyruvate (R02320, EC 2.7.1.40). Catalysed by pyruvate kinase: Psta_4370.
* (S)-Malate <=> Fumarate. (S)-Malate <=> Fumarate + H2O (R01082, EC 4.2.1.2). Catalysed by fumarate hydratase, class II: Psta_0788.
* (S)-Lactate <=> Pyruvate. (S)-Lactate + NAD+ <=> Pyruvate + NADH + H+ (R00703, EC 1.1.1.27). Catalysed by L-lactate dehydrogenase: Psta_3289.
* Ethanol <=> Acetaldehyde. Ethanol + NADP+ <=> Acetaldehyde + NADPH + H+ (R00746, EC 1.1.1.2). Catalysed by alcohol/geraniol dehydrogenase (NADP+): Psta_0582.
* Acetaldehyde <=> Acetate. Acetaldehyde + NAD+ + H2O <=> Acetate + NADH + H+ (R00710, EC 1.2.1.3). Catalysed by aldehyde dehydrogenase (NAD+): Psta_2398.
* (R)-S-Lactoylglutathione => (R)-Lactate. (R)-S-Lactoylglutathione + H2O <=> Glutathione + (R)-Lactate (R01736, EC 3.1.2.6). Catalysed by hydroxyacylglutathione hydrolase: Psta_0462, Psta_3932.
* (R)-S-Lactoylglutathione <=> Methylglyoxal. (R)-S-Lactoylglutathione <=> Glutathione + Methylglyoxal (R02530, EC 4.4.1.5). Catalysed by lactoylglutathione lyase: Psta_2414, Psta_2801.

Compounds on the reference map, across all species:
Pyruvate; Acetyl-CoA; Acetate; Oxaloacetate; Succinate; Formate; Thiamin diphosphate; Phosphoenolpyruvate; Malonyl-CoA; Acetaldehyde; Fumarate; (S)-Malate; (S)-Lactate; Acetyl phosphate; (R)-Lactate; Acetoacetyl-CoA; (S)-Lactaldehyde; Ethanol; Methylglyoxal; (R)-Lactaldehyde; (R)-2-Hydroxybutane-1,2,4-tricarboxylate; (R)-2-Ethylmalate; alpha-Isopropylmalate; Acetylenedicarboxylate; (R)-S-Lactoylglutathione; 2-Hydroxyethylenedicarboxylate; 2-(alpha-Hydroxyethyl)thiamine diphosphate; Acetyl adenylate; 2-Propylmalate; Enzyme N6-(lipoyl)lysine; Enzyme N6-(dihydrolipoyl)lysine; [Dihydrolipoyllysine-residue acetyltransferase] S-acetyldihydrolipoyllysine

Name of this pathway: Pyruvate metabolism - Pirellula staleyi
KEGG pathway psl00620
Class: Metabolism > Carbohydrate metabolism

Modules complete in this genome:
* Phosphate acetyltransferase-acetate kinase pathway, acetyl-CoA => acetate (M00579)
* CAM (Crassulacean acid metabolism), dark (M00168)
* Pyruvate oxidation, pyruvate => acetyl-CoA (M00307)

Related pathways:
* Glycolysis / Gluconeogenesis; Citrate cycle (TCA cycle); Fatty acid biosynthesis; Alanine, aspartate and glutamate metabolism; Glycine, serine and threonine metabolism; Valine, leucine and isoleucine biosynthesis; Lysine biosynthesis; Glyoxylate and dicarboxylate metabolism; Propanoate metabolism; Butanoate metabolism; Nicotinate and nicotinamide metabolism
